GDP-L-fucose biosynthesis via de novo pathway in Marmota monax

Class: Nucleotide-sugar biosynthesis. Proteins placed by automatic annotation (unreviewed entries).

Other members. Genes: MONAX_5E002582 (A0A5E4BSG1), MONAX_5E019564 (A0A5E4BSG7), MONAX_5E000217 (A0A5E4CC03)
